Organism: Thalassovita taeanensis. Proteins placed by automatic annotation (unreviewed entries).

Sub-pathway: XMP from IMP
Step 1 of 1: IMP dehydrogenase (EC 1.1.1.205). Genes: guaB (SAMN04488092_101481, A0A1H8ZK83)
  IMP + NAD(+) + H2O = XMP + NADH + H(+) [RHEA:11708]

Pathway: XMP biosynthesis via de novo pathway (purine metabolism) in Thalassovita taeanensis.
